Hexose metabolism in Kushneria phyllosphaerae

Class: Carbohydrate metabolism. Proteins placed by automatic annotation (unreviewed entries).

Member: aldose 1-epimerase (EC 5.1.3.3). Genes: mro_1 (KSP9073_00214, A0A2R8CHH1), mro_2 (KSP9073_01877, A0A2R8CLZ8)
  alpha-D-glucose = beta-D-glucose [RHEA:10264]
